Organism: Siphonobacter curvatus. Proteins placed by automatic annotation (unreviewed entries).

Other members. Genes: C5O19_08515 (A0A2S7IPN0)

Pathway: staphyloxanthin biosynthesis (carotenoid biosynthesis) in Siphonobacter curvatus.
